# Cellular respiration > oxidative phosphorylation > cytochrome c > CCM cytochrome c maturation system (system I)

Organism: Tarenaya hassleriana
Source: MapMan bin assignment (PLAZA 5.0)

Cellular respiration > oxidative phosphorylation > cytochrome c > CCM cytochrome c maturation system (system I) > CcmABC complex (1):
THA.LOC104822364

Cellular respiration > oxidative phosphorylation > cytochrome c > CCM cytochrome c maturation system (system I) > heme chaperone (CcmE) (1):
THA.LOC104807019

Cellular respiration > oxidative phosphorylation > cytochrome c > CCM cytochrome c maturation system (system I) > apocytochrome-heme assembly complex (1):
THA.LOC104813554

Identifier: 2.4.4.2
Parent bin: Cellular respiration > oxidative phosphorylation > cytochrome c
Child terms with annotated genes: Cellular respiration > oxidative phosphorylation > cytochrome c > CCM cytochrome c maturation system (system I) > CcmABC complex (1); Cellular respiration > oxidative phosphorylation > cytochrome c > CCM cytochrome c maturation system (system I) > heme chaperone (CcmE) (1); Cellular respiration > oxidative phosphorylation > cytochrome c > CCM cytochrome c maturation system (system I) > apocytochrome-heme assembly complex (1)
